Organism: Hymenobacter psychrophilus. Proteins placed by automatic annotation (unreviewed entries).

Sub-pathway: 7,8-dihydroneopterin triphosphate from GTP
Step 1 of 1: GTP cyclohydrolase I (EC 3.5.4.16). Genes: folE (SAMN04488069_10494, A0A1H3FL70)
  GTP + H2O = 7,8-dihydroneopterin 3'-triphosphate + formate + H(+) [RHEA:17473]

Pathway: 7,8-dihydroneopterin triphosphate biosynthesis (cofactor biosynthesis) in Hymenobacter psychrophilus.
